ZNF493: predicted functional interactions
Reactome functional interaction network. Organism: Homo sapiens.

- ZNF493 has a predicted functional interaction (classifier score) with ZBTB48 (0.89), ZFP14 (0.89), ZFP82 (0.90), ZFY (0.89), ZIM3 (0.89), ZNF100 (0.93), ZNF197 (0.89), ZNF248 (0.91), ZNF253 (0.92), ZNF254 (0.91), ZNF302 (0.89), ZNF304 (0.89), ZNF319 (0.89), ZNF345 (0.89), ZNF383 (0.89), ZNF420 (0.89), ZNF429 (0.94), ZNF43 (0.92), ZNF44 (0.89), ZNF471 (0.91), ZNF48 (0.89), ZNF483 (0.89), ZNF485 (0.89), ZNF486 (0.89), ZNF490 (0.90), ZNF506 (0.90), ZNF514 (0.89), ZNF528 (0.88), ZNF529 (0.89), ZNF534 (0.89), ZNF546 (0.91), ZNF548 (0.89), ZNF549 (0.88), ZNF554 (0.89), ZNF561 (0.89), ZNF562 (0.89), ZNF566 (0.89), ZNF571 (0.90), ZNF577 (0.88), ZNF584 (0.89), ZNF585A (0.89), ZNF597 (0.89), ZNF615 (0.90), ZNF630 (0.89), ZNF641 (0.89), ZNF664 (0.89), ZNF682 (0.90), ZNF689 (0.90), ZNF700 (0.89), ZNF737 (0.90), ZNF780B (0.89), ZNF791 (0.90), ZNF793 (0.89), ZNF81 (0.89), ZNF875 (0.93), ZNF879 (0.89), ZNF90 (0.89), ZNF91 (0.90), ZNF93 (0.89), ZSCAN4 (0.89).